Clusters of the STRING functional association network
Organism: Trypanosoma brucei brucei TREU927
Each line gives the genes, then the name.

Tb927.7.330, Tb927.7.300, Tb927.7.290, Tb927.3.5660, Tb927.8.8100, Tb927.4.4250, Tb927.4.4270, Tb927.5.3100, Tb927.5.2760, Tb927.4.5790, Tb927.4.3760, Tb927.4.5250, Tb927.4.5280, Tb927.4.5260, Tb927.4.5240, Tb927.2.3370 -> Glycosyl transferase, family 31, and Acyl-coenzyme A thioesterase 13
Tb927.7.330, Tb927.7.290, Tb927.3.5660, Tb927.8.8100, Tb927.4.4250, Tb927.5.2760, Tb927.4.5790, Tb927.4.5250, Tb927.4.5280, Tb927.4.5260 -> Glycosyl transferase, family 31
Tb927.7.330, Tb927.7.290, Tb927.4.5790, Tb927.4.5280, Tb927.4.5260 -> Acyl-coenzyme A thioesterase 13, and Galactosyltransferase activity
Tb11.01.3200, Tb11.01.2740, Tb10.70.0360, Tb927.4.460, Tb927.5.980 -> 2OG-Fe(II) oxygenase superfamily
Tb11.01.1720, Tb10.6k15.0430, Tb10.6k15.2380, Tb10.70.6750, Tb927.6.1290, Tb927.2.4840 -> Mixed, incl. Cilia- and flagella-associated protein 298, and Inner dynein arm assembly
Tb11.01.6250, Tb11.01.6240, Tb11.01.6230, Tb11.01.6220, Tb11.01.6210, Tb11.01.3580, Tb11.01.3540, Tb11.02.0040, Tb11.47.0013, Tb10.389.0720, Tb10.6k15.0030, Tb10.70.1310, Tb10.70.2310, Tb10.70.3250, Tb10.70.3260, Tb09.211.3955, Tb09.160.5100, TB927.1.790, Tb927.5.1390, Tb927.5.630, Tb927.5.430, Tb927.5.420, Tb927.8.5560, Tb927.5.310, Tb927.7.6890, Tb927.7.7030, Tb927.5.2130, Tb927.5.2600, Tb927.6.2540, Tb927.6.4240, Tb927.2.3280 -> Mixed, incl. Invariant surface glycoprotein, and Zinc-finger of a C2HC-type
Tb11.01.6250, Tb11.01.6240, Tb11.01.6230, Tb11.01.6220, Tb11.01.6210, Tb11.01.3580, Tb11.01.3540, Tb10.389.0720, Tb10.6k15.0030, Tb10.70.1310, Tb09.211.3955, TB927.1.790, Tb927.5.1390, Tb927.5.630, Tb927.5.430, Tb927.5.420, Tb927.5.310, Tb927.6.4240, Tb927.2.3280 -> Mixed, incl. Invariant surface glycoprotein, and Lipase-like
Tb11.01.3580, Tb10.389.0720, Tb10.70.1310, Tb09.211.3955, Tb927.5.1390, Tb927.5.630, Tb927.5.430, Tb927.5.420, Tb927.5.310, Tb927.2.3280 -> Invariant surface glycoprotein, and Lipase-like
Tb11.01.3580, Tb10.389.0720, Tb10.70.1310, Tb09.211.3955, Tb927.5.310 -> Mixed, incl. Lipase-like, and Response to heat
Tb11.01.6250, Tb11.01.6240, Tb11.01.6230, Tb11.01.6220, Tb11.01.6210 -> Trypanosome variant surface glycoprotein (A-type), and Trypanosomal VSG domain
Tb11.02.0040, Tb11.47.0013, Tb10.70.2310, Tb10.70.3250, Tb10.70.3260, Tb09.160.5100, Tb927.8.5560, Tb927.7.6890, Tb927.7.7030, Tb927.5.2130, Tb927.5.2600, Tb927.6.2540 -> Mixed, incl. Zinc-finger of a C2HC-type, and Methyltransferase domain
Tb11.02.0040, Tb10.70.3250, Tb10.70.3260, Tb927.5.2130, Tb927.6.2540 -> Mixed, incl. Golgi localization, and Methyltransferase domain
Tb11.01.2500, Tb11.02.4160, Tb10.389.1920, Tb10.26.0210, Tb10.70.5830, TB927.1.1710, Tb927.7.5310, Tb927.4.980, Tb927.4.1270, Tb927.4.2000 -> Histone acetyltransferase complex, and Actin
Tb11.01.7730, Tb11.01.5700, Tb11.01.1200, Tb11.02.2870, Tb10.61.2600, TB927.1.1080 -> Uncharacterized
Tb11.01.2500, Tb11.02.4160, Tb927.7.5310, Tb927.4.1270, Tb927.4.2000 -> RuvB-like, and YEATS family
Tb11.02.4690, Tb10.6k15.1500, TB927.1.4560, TB927.1.4550, Tb927.4.1000 -> Mixed, incl. F-box domain
Tb11.01.1880, Tb11.01.0860, Tb10.61.0660, Tb10.389.1690, Tb10.6k15.1720, TB927.1.820, Tb927.7.560, Tb927.7.1090, Tb927.7.7210, Tb927.8.6140, Tb927.8.3810, Tb927.7.5720 -> Mixed, incl. Kelch repeat type 1, and Domain of unknown function DUF4139
Tb11.01.1450, Tb10.70.4370, Tb927.8.4670, Tb927.3.4540, Tb927.4.2140 -> CH domain superfamily, and 16S rRNA methyltransferase RsmB/F
Tb11.02.1990, Tb11.22.0011, Tb09.160.1470, Tb927.6.3320, Tb927.6.3640 -> Mixed, incl. B-box-type zinc finger, and Electron transport
Tb11.01.6090, Tb11.01.5600, Tb11.01.4820, Tb11.01.4130, Tb11.01.1990, Tb11.01.0625, Tb11.02.5790, Tb11.02.5180, Tb11.02.5010, Tb11.02.4500, Tb11.57.0004, Tb11.03.0450, Tb11.03.0670, Tb11.03.0935, Tb10.61.0330, Tb10.61.1040, Tb10.61.1360, Tb10.61.2370, Tb10.61.2920, Tb10.389.0110, Tb10.389.0120, Tb10.26.0410, Tb10.6k15.2730, Tb10.70.4870, Tb10.70.7170, Tb09.211.4290, Tb09.211.3840, Tb09.160.1020, TB927.1.3860, TB927.1.1630, TB927.1.540, Tb927.8.5090, Tb927.7.4380, Tb927.3.3220, Tb927.3.3910, Tb927.7.2450, Tb927.7.7230, Tb927.3.1250, Tb927.7.2980, Tb927.7.3020, Tb927.8.7400, Tb927.8.1580, Tb927.3.5620, Tb927.3.5500, Tb927.4.3810, Tb927.4.5020, Tb927.6.890, Tb927.4.3490, Tb927.2.5810, Tb927.2.5030, Tb927.2.3580, Tb927.2.3480, Tb927.2.2990 -> Transcription, DNA-templated, and Regulation of DNA-templated transcription, elongation
Tb11.01.6090, Tb11.01.5600, Tb11.01.4820, Tb11.01.4130, Tb11.01.1990, Tb11.01.0625, Tb11.02.5790, Tb11.02.5180, Tb11.02.5010, Tb11.02.4500, Tb11.57.0004, Tb11.03.0450, Tb11.03.0670, Tb11.03.0935, Tb10.61.0330, Tb10.61.1040, Tb10.61.1360, Tb10.61.2370, Tb10.389.0110, Tb10.389.0120, Tb10.26.0410, Tb10.6k15.2730, Tb10.70.4870, Tb10.70.7170, Tb09.211.4290, TB927.1.3860, TB927.1.1630, TB927.1.540, Tb927.8.5090, Tb927.3.3220, Tb927.3.3910, Tb927.7.2450, Tb927.7.7230, Tb927.3.1250, Tb927.7.2980, Tb927.7.3020, Tb927.8.7400, Tb927.8.1580, Tb927.3.5620, Tb927.3.5500, Tb927.4.3810, Tb927.4.5020, Tb927.6.890, Tb927.4.3490, Tb927.2.5810, Tb927.2.5030, Tb927.2.3580, Tb927.2.2990 -> Transcription, DNA-templated, and Regulation of DNA-templated transcription, elongation
Tb11.01.6090, Tb11.01.5600, Tb11.01.4130, Tb11.01.1990, Tb11.02.5180, Tb11.02.5010, Tb11.02.4500, Tb11.57.0004, Tb10.61.2370, Tb09.211.4290, TB927.1.1630, Tb927.3.3220, Tb927.7.2450, Tb927.8.7400, Tb927.8.1580, Tb927.3.5620, Tb927.3.5500, Tb927.4.3810, Tb927.4.5020, Tb927.6.890, Tb927.2.5810, Tb927.2.5030, Tb927.2.3580 -> RNA Polymerase II Transcription Elongation, and RNA polymerase Rpb1, domain 6
Tb11.01.6090, Tb11.01.1990, Tb11.02.5180, Tb11.57.0004, Tb10.61.2370, Tb09.211.4290, TB927.1.1630, Tb927.3.3220, Tb927.7.2450, Tb927.8.7400, Tb927.3.5620, Tb927.3.5500, Tb927.4.3810, Tb927.4.5020, Tb927.2.5810, Tb927.2.5030, Tb927.2.3580 -> RNA Polymerase II Transcription Elongation, and RNA polymerase Rpb1, domain 6
Tb11.01.6090, Tb11.01.1990, Tb11.02.5180, Tb11.57.0004, Tb10.61.2370, Tb09.211.4290, Tb927.3.3220, Tb927.3.5620, Tb927.3.5500, Tb927.4.3810, Tb927.2.5030 -> RNA Polymerase II Transcription Elongation
Tb11.01.6090, Tb11.02.5180, Tb09.211.4290, Tb927.3.5500, Tb927.4.3810 -> Formation of the Early Elongation Complex
Tb11.01.4820, Tb11.01.0625, Tb11.02.5790, Tb11.03.0450, Tb11.03.0670, Tb11.03.0935, Tb10.61.0330, Tb10.61.1040, Tb10.61.1360, Tb10.389.0110, Tb10.389.0120, Tb10.6k15.2730, Tb10.70.4870, Tb10.70.7170, TB927.1.3860, TB927.1.540, Tb927.8.5090, Tb927.3.3910, Tb927.7.7230, Tb927.3.1250, Tb927.4.3490, Tb927.2.2990 -> RNA Polymerase III Transcription Initiation
Tb11.01.4820, Tb11.01.0625, Tb11.02.5790, Tb11.03.0450, Tb11.03.0935, Tb10.61.1040, Tb10.61.1360, Tb10.389.0110, Tb10.389.0120, Tb10.70.4870, TB927.1.540, Tb927.8.5090, Tb927.3.3910, Tb927.7.7230, Tb927.3.1250, Tb927.4.3490, Tb927.2.2990 -> RNA polymerase III complex
Tb11.01.0625, Tb11.02.5790, Tb11.03.0450, Tb10.61.1040, Tb927.8.5090, Tb927.7.7230, Tb927.3.1250 -> RNA polymerase I complex
Tb11.01.4820, Tb10.70.4870, TB927.1.540, Tb927.3.3910, Tb927.2.2990 -> RNA polymerase III complex
Tb11.03.0670, Tb10.61.0330, Tb10.6k15.2730, Tb10.70.7170, TB927.1.3860 -> RNA polymerase III transcription regulator complex
XPB-R, Tb11.01.1100, Tb10.70.1900, Tb10.70.3870, Tb09.211.3040, Tb09.211.2870, Tb927.8.6540, Tb927.7.4080, Tb927.7.1900, Tb927.7.3410, Tb927.7.4460, Tb927.8.5980, Tb927.7.5140, XPB, Tb927.6.4650 -> Formation of Incision Complex in GG-NER, and Helicase-like, DEXD box c2 type
XPB-R, Tb10.70.1900, Tb09.211.3040, Tb09.211.2870, Tb927.8.6540, Tb927.7.4080, Tb927.7.1900, Tb927.8.5980, XPB, Tb927.6.4650 -> Transcription factor TFIIH holo complex, and XPC-binding domain
Tb10.70.1900, Tb927.8.6540, Tb927.7.1900, Tb927.8.5980, XPB -> Transcription factor TFIIH holo complex
Tb11.01.7650, Tb11.02.3530, Tb10.70.3680, Tb927.7.4480, Tb927.3.3490 -> Mitochondrial transcription initiation, and High mobility group
Tb11.01.2590, Tb11.01.1830, Tb10.26.0340, Tb09.211.4890, Tb927.2.2430 -> Receptor Mediated Mitophagy, and Bromo domain
Tb11.01.5800, Tb11.01.0810, Tb11.02.5260, Tb11.02.5140, Tb11.02.4090, Tb11.02.2850, Tb11.02.2240, Tb11.02.0990, Tb11.v4.0001, Tb11.47.0035, Tb11.57.0008, Tb10.05.0270, Tb10.389.0470, Tb10.389.1560, Tb10.6k15.2540, Tb10.70.1600, Tb10.70.5570, Tb10.70.5950, Tb09.211.5010, Tb09.211.0775, Tb09.160.5550, TB927.1.2820, Calpain, Tb927.8.1130, Tb927.8.2830, Tb927.3.3740, Tb927.8.8330, Tb927.7.1220, Tb927.4.3940, Tb927.7.5320, Tb927.5.1850, Tb927.8.3630, Tb927.8.3650, Tb927.6.620, Tb927.4.2890, Tb927.6.3310, Tb927.2.4520, Tb927.2.3160 -> Mixed, incl. Degradation of the extracellular matrix, and Adenylate kinase activity
Tb11.01.5800, Tb11.01.0810, Tb11.02.5260, Tb11.02.5140, Tb11.02.4090, Tb11.02.2850, Tb11.02.2240, Tb11.02.0990, Tb11.v4.0001, Tb11.47.0035, Tb11.57.0008, Tb10.05.0270, Tb10.389.0470, Tb10.6k15.2540, Tb10.70.1600, Tb10.70.5570, Tb10.70.5950, Tb09.211.5010, Tb09.211.0775, Tb09.160.5550, TB927.1.2820, Calpain, Tb927.8.8330, Tb927.7.1220, Tb927.4.3940, Tb927.5.1850, Tb927.8.3630, Tb927.8.3650, Tb927.6.620, Tb927.4.2890, Tb927.6.3310, Tb927.2.4520 -> Mixed, incl. Degradation of the extracellular matrix, and Adenylate kinase activity
Tb11.01.5800, Tb11.01.0810, Tb11.02.5260, Tb11.02.5140, Tb11.02.4090, Tb11.02.2850, Tb11.02.2240, Tb11.02.0990, Tb11.v4.0001, Tb11.47.0035, Tb11.57.0008, Tb10.05.0270, Tb10.389.0470, Tb10.6k15.2540, Tb10.70.1600, Tb10.70.5570, Tb10.70.5950, Tb09.211.5010, Tb09.211.0775, Tb09.160.5550, TB927.1.2820, Tb927.4.3940, Tb927.5.1850, Tb927.8.3630, Tb927.8.3650, Tb927.6.620, Tb927.2.4520 -> Mixed, incl. Degradation of the extracellular matrix, and Adenylate kinase activity
Tb11.02.2850, Tb11.02.0990, Tb11.v4.0001, Tb11.47.0035, Tb10.05.0270, Tb10.389.0470, Tb10.70.1600, Tb10.70.5950, Tb09.211.0775, Tb09.160.5550, TB927.1.2820, Tb927.4.3940, Tb927.8.3630, Tb927.8.3650, Tb927.6.620, Tb927.2.4520 -> Calpain-like thiol protease family., and Adenylate kinase activity
Tb11.02.2850, Tb11.47.0035, Tb10.05.0270, Tb10.70.1600, Tb10.70.5950, Tb09.211.0775, Tb09.160.5550, TB927.1.2820, Tb927.8.3630, Tb927.8.3650, Tb927.6.620 -> Mixed, incl. BT1 family, and Flagellar-associated PapD-like
